# Ascorbate and aldarate metabolism - Leuconostoc pseudomesenteroides
KEGG pathway lpse00053
Organism: Leuconostoc pseudomesenteroides (Prokaryotes > Bacteria > Bacilli > Leuconostoc)
Derived from the reference map by orthology, which does not show that the pathway is active here.
Class: Metabolism > Carbohydrate metabolism

## Ascorbate degradation, ascorbate => D-xylulose-5P (module M00550, partly present)
1. Ascorbate => L-Ascorbate 6-phosphate. Protein N(pi)-phospho-L-histidine + Ascorbate <=> Protein histidine + L-Ascorbate 6-phosphate (R07671, EC 2.7.1.194). Catalysed by ascorbate PTS system EIIB component: FGL85_02235; ascorbate PTS system EIIC component: FGL85_02240.
2. L-Ascorbate 6-phosphate => 3-Dehydro-L-gulonate 6-phosphate. L-Ascorbate 6-phosphate + H2O <=> 3-Dehydro-L-gulonate 6-phosphate (R07677, EC 3.1.1.-). Catalysed by L-ascorbate 6-phosphate lactonase: ulaG (FGL85_02250).
3. 3-Dehydro-L-gulonate 6-phosphate => L-Xylulose 5-phosphate. 3-Dehydro-L-gulonate 6-phosphate + H+ <=> L-Xylulose 5-phosphate + CO2 (R07125, EC 4.1.1.85). Catalysed by 3-dehydro-L-gulonate-6-phosphate decarboxylase: FGL85_02230.
4. L-Xylulose 5-phosphate => L-Ribulose 5-phosphate. L-Ribulose 5-phosphate <=> L-Xylulose 5-phosphate (R03244, EC 5.1.3.22). Catalysed by L-ribulose-5-phosphate 3-epimerase: FGL85_02225.
5. L-Ribulose 5-phosphate <=> D-Xylulose 5-phosphate (R05850, EC 5.1.3.4). Catalysed by L-ribulose-5-phosphate 4-epimerase: FGL85_02220, FGL85_03420.
